# DNA damage response > nucleotide excision repair (NER) > multi-functional TFIIh complex > core module > subunit SSL2/XPB

Organism: Miscanthus sinensis
Source: MapMan bin assignment (PLAZA 5.0)

Genes assigned to this bin (2):
- Misin05G209200
- Misin06G227700

Identifier: 14.6.3.2.3
Parent bin: DNA damage response > nucleotide excision repair (NER) > multi-functional TFIIh complex > core module
